Type IVB secretion/DNA transfer system in Raoultibacter timonensis CE91-St30

Genome GCF_022845715.1 (Actinomycetota); 1 of 7 orthologous groups present.

- DotG, Type IVB secretion/DNA transfer system protein DotG/IcmE, contains pentapeptide repeats (COG1357): MWL89_RS09815 (WP_244385890.1, 216 aa)
Not found in this genome: DotC (COG6034), DotD (COG6035), DotE (COG6036), DotF (COG6037), DotH (COG6038), DotN (COG6039)
